EMBL GEMs Desulfuromonas acetoxidans DSM 684: Central Metabolism
Organism: Desulfuromonas acetoxidans DSM 684
4 reactions and 6 genes.
The model file names no subsystems; reactions are grouped by the subsystem or pathway that their identifiers have in BiGG, VMH, KEGG or MetaCyc, so a group may be only a fragment of its pathway.

1. Fumarate reductase / succinate dehydrogenase (irreversible) (periplasmic, membrane potential dissipating) (FRD2rpp)
   Menaquinone 8 [cytosol] + Succinate [cytosol] + 2 H+ [periplasm] → Fumarate [cytosol] + 2 H+ [cytosol] + Menaquinol 8 [cytosol]
   Genes: WP_006001700.1 and WP_006001701.1 and WP_006001703.1

2. Gamma-hydroxybutyrate dehydrogenase (NADPH) (GHBDHy), EC 1.1.1.-, 1.1.1.
   H+ + Nicotinamide adenine dinucleotide phosphate - reduced + Succinic semialdehyde ⇌ Gamma-hydroxybutyrate + Nicotinamide adenine dinucleotide phosphate  (cytosol)
   Genes: WP_005998768.1

3. Pyruvate synthase (POR)
   Coenzyme A + Pyruvate + Ferredoxin (oxidized form 4:2) → Acetyl-CoA + CO2 + H+ + Ferredoxin (reduced form 4:2)  (cytosol)
   Genes: WP_005997464.1

4. Pyruvate,phosphate dikinase. (PPDK), EC 2.7.9.1
   ATP + Phosphate + Pyruvate → AMP + H+ + Phosphoenolpyruvate + Diphosphate  (cytosol)
   Genes: WP_006000063.1

Genes: WP_006001700.1, WP_006001701.1, WP_006001703.1, WP_005998768.1, WP_005997464.1, WP_006000063.1